Organism: Microlunatus elymi. Proteins placed by automatic annotation (unreviewed entries).

Sub-pathway: alpha-ribazole from 5,6-dimethylbenzimidazole
Step 1 of 2: nicotinate-nucleotide--dimethylbenzimidazole phosphoribosyltransferase (EC 2.4.2.21). Genes: cobT (FOE78_15970, A0A516Q1B6)
  5,6-dimethylbenzimidazole + nicotinate beta-D-ribonucleotide = alpha-ribazole 5'-phosphate + nicotinate + H(+) [RHEA:11196]

Pathway: alpha-ribazole biosynthesis (nucleoside biosynthesis) in Microlunatus elymi.
